Organism: Plasmodium knowlesi strain H. Proteins placed by automatic annotation (unreviewed entries).

Sub-pathway: protein N(6)-(lipoyl)lysine from lipoate
Step 1 of 2: lipoate--protein ligase (EC 6.3.1.20). Genes: PKNH_1415200 (A0A384KAT9)
  L-lysyl-[lipoyl-carrier protein] + (R)-lipoate + ATP = N(6)-[(R)-lipoyl]-L-lysyl-[lipoyl-carrier protein] + AMP + diphosphate + H(+) [RHEA:49288]

Pathway: protein lipoylation via exogenous pathway (protein modification) in Plasmodium knowlesi strain H.
